Pathway: Polyketide sugar unit biosynthesis - Flavobacterium sediminis
KEGG pathway fse00523
Organism: Flavobacterium sediminis (Prokaryotes > Bacteria > Bacteroidota > Flavobacterium)
Derived from the reference map by orthology, which does not show that the pathway is active here.
Only part of this genome's gene assignments is listed here.
Class: Metabolism > Metabolism of terpenoids and polyketides

[dTDP-L-Rha biosynthesis, Glc-1P => dTDP-L-Rha (module M00793, complete in this genome)]
Step 1: D-Glucose 1-phosphate => dTDP-glucose. dTTP + D-Glucose 1-phosphate <=> Diphosphate + dTDP-glucose (R02328, EC 2.7.7.24). Catalysed by glucose-1-phosphate thymidylyltransferase: rfbA (DI487_07135), DI487_07845.
Step 2: dTDP-glucose => dTDP-4-oxo-6-deoxy-D-glucose. dTDP-glucose <=> dTDP-4-oxo-6-deoxy-D-glucose + H2O (R06513, EC 4.2.1.46). Catalysed by dTDP-glucose 4,6-dehydratase: rfbB (DI487_07130).
Step 3: dTDP-4-oxo-6-deoxy-D-glucose <=> dTDP-4-dehydro-beta-L-rhamnose (R06514, EC 5.1.3.13). Catalysed by dTDP-4-dehydrorhamnose 3,5-epimerase: rfbC (DI487_07140).
Step 4: dTDP-4-dehydro-beta-L-rhamnose => dTDP-L-rhamnose. dTDP-L-rhamnose + NADP+ <=> dTDP-4-dehydro-beta-L-rhamnose + NADPH + H+ (R02777, EC 1.1.1.133). Catalysed by dTDP-4-dehydrorhamnose reductase: rfbD (DI487_07145).

[Modules complete in this genome]
  dTDP-L-Rha biosynthesis, Glc-1P => dTDP-L-Rha (M00793)
